Phosphatidylethanolamine biosynthesis in Candidatus Aquarickettsia rohweri

Class: Phospholipid metabolism. Proteins placed by automatic annotation (unreviewed entries).

Sub-pathway: phosphatidylethanolamine from CDP-diacylglycerol
Step 2 of 2: phosphatidylserine decarboxylase (EC 4.1.1.65). Genes: psd (EIC27_02285, A0A429XSK0)
  a 1,2-diacyl-sn-glycero-3-phospho-L-serine + H(+) = a 1,2-diacyl-sn-glycero-3-phosphoethanolamine + CO2 [RHEA:20828]
